(R)-pantothenate biosynthesis in Amycolatopsis keratiniphila

Class: Cofactor biosynthesis. Proteins placed by automatic annotation (unreviewed entries).

Sub-pathway: (R)-pantoate from 3-methyl-2-oxobutanoate
Step 1 of 2: 3-methyl-2-oxobutanoate hydroxymethyltransferase (EC 2.1.2.11). Genes: panB (AORI_1206, R4SM42)
  (6R)-5,10-methylene-5,6,7,8-tetrahydrofolate + 3-methyl-2-oxobutanoate + H2O = 2-dehydropantoate + (6S)-5,6,7,8-tetrahydrofolate [RHEA:11824]

Sub-pathway: beta-alanine from L-aspartate
Step 1 of 1: aspartate 1-decarboxylase (EC 4.1.1.11). Genes: panD (AORI_7506, R4TIM2)
  L-aspartate + H(+) = beta-alanine + CO2 [RHEA:19497]

Sub-pathway: (R)-pantothenate from (R)-pantoate and beta-alanine
Step 1 of 1: pantoate--beta-alanine ligase (AMP-forming) (EC 6.3.2.1). Genes: panC (AORI_7507, R4T3A7)
  (R)-pantoate + beta-alanine + ATP = (R)-pantothenate + AMP + diphosphate + H(+) [RHEA:10912]
